Photosystem I in Flavihumibacter rivuli IMCC34838

Genome GCF_018595685.2 (Bacteroidota); 1 of 17 orthologous groups present.

- Ycf3, Photosystem I assembly protein Ycf3, contains TPR repeats (COG5713): KJS94_RS08745 (WP_214447604.1, 649 aa)
Not found in this genome: PsaA (COG5701), PsaB (COG5702), PsaC (COG5703), PsaD (COG5704), PsaE (COG5705), PsaF (COG5706), PsaI (COG5707), PsaJ (COG5708), PsaK (COG5709), PsaL (COG5710), PsaM (COG5711), Ycf4 (COG5712), Ycf37 (COG5714), Ycf33 (COG5715), LHCA5 (COG5743), PsaX (COG5745)
